Organism: Bacillus licheniformis DSM 13 = ATCC 14580. Proteins placed by automatic annotation (unreviewed entries).

Sub-pathway: D-glyceraldehyde 3-phosphate and beta-D-fructose 6-phosphate from D-ribose 5-phosphate and D-xylulose 5-phosphate (non-oxidative stage)
Step 2 of 3: transaldolase (EC 2.2.1.2). Genes: tal (BL03970, Q65DU1)
  D-sedoheptulose 7-phosphate + D-glyceraldehyde 3-phosphate = D-erythrose 4-phosphate + beta-D-fructose 6-phosphate [RHEA:17053]

Sub-pathway: D-ribulose 5-phosphate from D-glucose 6-phosphate (oxidative stage)
Step 1 of 3: glucose-6-phosphate dehydrogenase (NADP(+)) (EC 1.1.1.49); glucose-6-phosphate dehydrogenase [NAD(P)(+)] (EC 1.1.1.363). Genes: zwf (BL01964, Q65HN5)
  D-glucose 6-phosphate + NADP(+) = 6-phospho-D-glucono-1,5-lactone + NADPH + H(+) [RHEA:15841]
Step 3 of 3: phosphogluconate dehydrogenase (NADP(+)-dependent, decarboxylating) (EC 1.1.1.44). Genes: gntZ (BL00198, Q65CW2), yqjI (BL01383, Q65HM3)
  6-phospho-D-gluconate + NADP(+) = D-ribulose 5-phosphate + CO2 + NADPH [RHEA:10116]

Pathway: pentose phosphate pathway (carbohydrate degradation) in Bacillus licheniformis DSM 13 = ATCC 14580.
